Protoheme biosynthesis in Dyadobacter fermentans DSM 18053

Class: Porphyrin-containing compound metabolism. Proteins placed by automatic annotation (unreviewed entries).

Sub-pathway: protoheme from protoporphyrin-IX
Step 1 of 1: protoporphyrin ferrochelatase (EC 4.98.1.1); coproporphyrin ferrochelatase (EC 4.99.1.9). Genes: hemH (Dfer_4417, C6W244)
  heme b + 2 H(+) = protoporphyrin IX + Fe(2+) [RHEA:22584]
  Fe-coproporphyrin III + 2 H(+) = coproporphyrin III + Fe(2+) [RHEA:49572]
